Biotin biosynthesis in Phascolarctobacterium faecium JCM 30894

Genome GCF_003945365.1 (Negativicutes); 7 of 8 orthologous groups present.

- UbiE, Ubiquinone/menaquinone biosynthesis C-methylase UbiE/MenG (COG2226): PFJ30894_RS11650 (WP_125669890.1, 250 aa)
- BioW, Pimeloyl-CoA synthetase (COG1424; EC 6.2.1.14): PFJ30894_RS10320 (WP_125669761.1, 253 aa)
  heptanedioate + ATP + CoA = 6-carboxyhexanoyl-CoA + AMP + diphosphate
- BioF, 7-keto-8-aminopelargonate synthetase (COG0156; EC 2.3.1.47): PFJ30894_RS10315 (WP_113077841.1, 397 aa)
  6-carboxyhexanoyl-[ACP] + L-alanine + H(+) = (8S)-8-amino-7-oxononanoate + holo-[ACP] + CO2
- BioA, Adenosylmethionine-8-amino-7-oxononanoate aminotransferase (COG0161; EC 2.6.1.62): PFJ30894_RS10305 (WP_125669759.1, 464 aa)
  (8S)-8-amino-7-oxononanoate + S-adenosyl-L-methionine = S-adenosyl-4-methylsulfanyl-2-oxobutanoate + (7R,8S)-7,8-diammoniononanoate
- BioD, Dethiobiotin synthetase (COG0132; EC 6.3.3.3): PFJ30894_RS10310 (WP_125669760.1, 245 aa)
  (7R,8S)-7,8-diammoniononanoate + CO2 + ATP = (4R,5S)-dethiobiotin + ADP + phosphate + 3 H(+)
- BioB, Biotin synthase (COG0502; EC 2.8.1.6): PFJ30894_RS02780 (WP_125668965.1, 350 aa), PFJ30894_RS10325 (WP_113077839.1, 329 aa)
  (4R,5S)-dethiobiotin + (sulfur carrier)-SH + 2 reduced [2Fe-2S]-[ferredoxin] + 2 S-adenosyl-L-methionine = (sulfur carrier)-H + biotin + 2 5'-deoxyadenosine + 2 L-methionine + 2 oxidized [2Fe-2S]-[ferredoxin]
- BirA2, Biotin-protein ligase (COG0340; EC 6.3.4.15): PFJ30894_RS02460 (WP_125668939.1, 256 aa), PFJ30894_RS11715 (WP_125669893.1, 332 aa)
  biotin + L-lysyl-[protein] + ATP = N(6)-biotinyl-L-lysyl-[protein] + AMP + diphosphate + H(+)
Not found in this genome: CypX (COG2124)
